warfarin pharmacokinetics pathway
Heterocephalus glaber, Rat Genome Database Pathway Ontology annotations

The pathway of processing - absorption, distribution, metabolism or elimination - of warfarin. Warfarin is used as anticoagulant that antagonizes the vitamin K dependent clotting pathway. Genetic variations can result in changes in the availability of the drug.

Identifier: PW:0000730
Parent terms: is a warfarin drug pathway
Evidence codes: ISO sequence orthology

Genes annotated directly (1):
- LOC101707509: ISO PMID:26655108
